# NUAK1
Organism: Homo sapiens
Evidence: text mining, prediction, high-throughput screens or automatic expansion of pathway diagrams; not curated as such by hand
Identifier: O60285
Protein name: NUAK family SNF1-like kinase 1

Text-mined or predicted regulation:
1. MAFB (Transcription factor MafB) induces transcription of NUAK1 [ExTRI; PMID 16044163]
2. TP53 (Cellular tumor antigen p53) induces transcription of NUAK1 [ExTRI; PMID 21317932]
3. Transcription factors without a cited paper, each regulates transcription of NUAK1: CEBPA, CTCF, EGR1, ESR1, FOXA1, GATA3, HNF4A, MITF, PRDM14, RUNX1, STAT1, TFAP2C [PAZAR, DoRothEA confidence D]; EOMES, KLF3, SMAD4, SP4, TEAD1, TEAD4, TWIST1, ZKSCAN1 [ReMap, DoRothEA confidence D]; GATA2 [ARACNe-GTEx, PAZAR, DoRothEA confidence D]
4. Phosphorylation at Ser22 by PRKCQ [PhosphoNetworks]
5. Phosphorylation at Ser444 by STK11 [PhosphoNetworks]; CSNK2A1 [PhosphoNetworks]